# Cobalamin transport and metabolism - Paracoccus saliphilus
KEGG pathway psap04980
Organism: Paracoccus saliphilus (Prokaryotes > Bacteria > Alphaproteobacteria > Paracoccus)
Projected from a reference pathway through KEGG orthologs, so not all of it need apply to this organism.
Class: Organismal Systems > Digestive system

Interactions and regulation (reference wiring, genes placed by orthology):
  Key: -> activation, -| inhibition, => induced expression, =| repressed expression, --- binding, -+- dissociation, ..> indirect effect, -/- lost interaction, ... state change.
  JHX88_18675 [MMAB] -> Cob(II)alamin (binding/association)
  Cobamide coenzyme -> scpA
  Cobamide coenzyme --- meaB
  meaB --- scpA

Genes:
  JHX88_18675: cob(I)yrinic acid a,c-diamide adenosyltransferase [K00798; EC 2.5.1.17]
  meaB (JHX88_16490): methylmalonyl Co-A mutase-associated GTPase MeaB [K07588; EC 3.6.5.-]
  scpA (JHX88_11690): methylmalonyl-CoA mutase [K01847; EC 5.4.99.2]
  metH (JHX88_07975): methionine synthase [K00548; EC 2.1.1.13]
  JHX88_07980: homocysteine S-methyltransferase family protein [K00548; EC 2.1.1.13]
  JHX88_08475: homocysteine S-methyltransferase family protein [K00548; EC 2.1.1.13]
  metH (JHX88_08480): methionine synthase [K00548; EC 2.1.1.13]
